MapMan bin: RNA processing > pre-mRNA splicing > U1/U2/U4/U5-associated Sm accessory ribonucleoprotein complex > component Sm-G
Species: Phyllostachys edulis
Database: MapMan bin assignment (PLAZA 5.0)
Identifier: 16.2.2.7
Parent bin: RNA processing > pre-mRNA splicing > U1/U2/U4/U5-associated Sm accessory ribonucleoprotein complex

Genes assigned to this bin (6):
- PH02Gene30063
- PH02Gene16512
- PH02Gene42867
- PH02Gene03931
- PH02Gene10569
- PH02Gene37437
